Fatty acid oxidation in Brachyspira aalborgi 513A
Subsystem of AGORA2 Brachyspira aalborgi 513A, a genome-scale metabolic model of Brachyspira aalborgi 513A, version 2.01. It holds 9 reactions and 6 genes.

- Acetyl-CoA + Butanoyl-CoA ⇌ 3-Oxohexanoyl-CoA + CoA in the cytosol. acetyl-CoA C-acyltransferase (butanoyl-CoA) (r) (EC 2.3.1.16), encoded by Brachyspira_aalborgi_513A__.RAST.CDS.1397 or Brachyspira_aalborgi_513A__.RAST.CDS.1397.
- Acetyl-CoA + Hexanoyl-CoA (n-C6:0CoA) ⇌ 3-Oxooctanoyl-CoA + CoA in the cytosol. acetyl-CoA C-acyltransferase (hexanoyl-CoA) (r) (EC 2.3.1.16), encoded by Brachyspira_aalborgi_513A__.RAST.CDS.1397.
- Acetyl-CoA + Octanoyl-CoA (n-C8:0CoA) ⇌ 3-Oxodecanoyl-CoA + CoA in the cytosol. acetyl-CoA C-acyltransferase (octanoyl-CoA) (r) (EC 2.3.1.16), encoded by Brachyspira_aalborgi_513A__.RAST.CDS.1397.
- Acetyl-CoA + Decanoyl-CoA (n-C10:0CoA) ⇌ 3-Oxododecanoyl-CoA + CoA in the cytosol. acetyl-CoA C-acyltransferase (decanoyl-CoA) (r) (EC 2.3.1.16), encoded by Brachyspira_aalborgi_513A__.RAST.CDS.1397.
- Acetyl-CoA + Dodecanoyl-CoA (n-C12:0CoA) ⇌ 3-Oxotetradecanoyl-CoA + CoA in the cytosol. acetyl-CoA C-acyltransferase (dodecanoyl-CoA) (r) (EC 2.3.1.16), encoded by Brachyspira_aalborgi_513A__.RAST.CDS.1397.
- Acetyl-CoA + Tetradecanoyl-CoA (n-C14:0CoA) ⇌ 3-oxopalmitoyl-CoA(4-) + CoA in the cytosol. acetyl-CoA C-acyltransferase (tetradecanoyl-CoA) (r) (EC 2.3.1.16), encoded by Brachyspira_aalborgi_513A__.RAST.CDS.1397.
- Acetyl-CoA + ATP + Bicarbonate → ADP + H+ + Malonyl-CoA + phosphate in the cytosol. Acetyl Coenzyme A Carboxylase (EC 6.4.1.2), encoded by Brachyspira_aalborgi_513A__.RAST.CDS.1602.
- acyl carrier protein + Malonyl-CoA ⇌ CoA + Malonyl-[acyl-carrier protein] in the cytosol. Malonyl Coenzyme A-Acp Transacylase (EC 2.3.1.85), encoded by Brachyspira_aalborgi_513A__.RAST.CDS.1969.
- acyl carrier protein + Acetyl-CoA ⇌ Acetyl-ACP + CoA in the cytosol. Acetyl Coenzyme A Acp Transacylase (EC 2.3.1.38), encoded by Brachyspira_aalborgi_513A__.RAST.CDS.2255 and (Brachyspira_aalborgi_513A__.RAST.CDS.1588 or Brachyspira_aalborgi_513A__.RAST.CDS.1598).

Genes: Brachyspira_aalborgi_513A__.RAST.CDS.1397, Brachyspira_aalborgi_513A__.RAST.CDS.1602, Brachyspira_aalborgi_513A__.RAST.CDS.2255, Brachyspira_aalborgi_513A__.RAST.CDS.1588, Brachyspira_aalborgi_513A__.RAST.CDS.1598, Brachyspira_aalborgi_513A__.RAST.CDS.1969